MapMan bin: Protein translocation > nucleus > nuclear pore complex (NPC) > outer ring > scaffold nucleoporin (NUP133)
Species: Spirodela polyrhiza
Database: MapMan bin assignment (MapMan store resource 545)
Identifier: 23.5.1.1.3
Parent bin: Protein translocation > nucleus > nuclear pore complex (NPC) > outer ring

Genes assigned to this bin (1):
- spipo24g0011500
